Polyketide sugar unit biosynthesis - Streptococcus dysgalactiae subsp. equisimilis RE378
KEGG pathway sda00523
Organism: Streptococcus dysgalactiae subsp. equisimilis RE378 (Prokaryotes > Bacteria > Bacilli > Streptococcus)
The steps and any description are KEGG's general ones. This genome's genes are matched to them by orthology.
Class: Metabolism > Metabolism of terpenoids and polyketides

dTDP-L-Rha biosynthesis, Glc-1P => dTDP-L-Rha (module M00793, partly present):
(1) D-Glucose 1-phosphate => dTDP-glucose. dTTP + D-Glucose 1-phosphate <=> Diphosphate + dTDP-glucose (R02328, EC 2.7.7.24). Catalysed by glucose-1-phosphate thymidylyltransferase: cpsFO (GGS_1155).
(2) dTDP-glucose => dTDP-4-oxo-6-deoxy-D-glucose. dTDP-glucose <=> dTDP-4-oxo-6-deoxy-D-glucose + H2O (R06513, EC 4.2.1.46). Catalysed by dTDP-glucose 4,6-dehydratase: cpsFQ (GGS_1153).
(3) dTDP-4-oxo-6-deoxy-D-glucose <=> dTDP-4-dehydro-beta-L-rhamnose (R06514, EC 5.1.3.13). Catalysed by dTDP-4-dehydrorhamnose 3,5-epimerase: cpsFP (GGS_1154).
(4) dTDP-4-dehydro-beta-L-rhamnose => dTDP-L-rhamnose. Reaction R02777. No gene is listed for this step.

Compounds on the reference map, across all species:
D-Glucose 1-phosphate; dTDP-4-dehydro-beta-L-rhamnose; dTDP-glucose; dTDP-6-deoxy-beta-L-talose; dTDP-L-rhamnose; dTDP-4-amino-4,6-dideoxy-D-glucose; dTDP-D-glucuronate; dTDP-3,4-dioxo-2,6-dideoxy-D-glucose; dTDP-D-fucose; dTDP-4-dimethylamino-4,6-dideoxy-5-C-methyl-D-allose; dTDP-4-oxo-5-C-methyl-L-rhamnose; dTDP-4-amino-4,6-dideoxy-5-C-methyl-D-allose; dTDP-4-oxo-6-deoxy-D-glucose; dTDP-3-oxo-6-deoxy-D-glucose; dTDP-3-oxo-4,6-dideoxy-D-glucose; dTDP-3-amino-3,4,6-trideoxy-D-glucose; dTDP-D-desosamine; dTDP-6-deoxy-D-allose; dTDP-3-methyl-4-oxo-2,6-dideoxy-L-allose; dTDP-L-mycarose; Maltol; dTDP-L-megosamine; dTDP-L-olivose; dTDP-L-oleandrose; dTDP-4-oxo-2,6-dideoxy-D-glucose; dTDP-3-amino-3,6-dideoxy-D-glucose; dTDP-4-oxo-6-deoxy-D-allose; dTDP-4-oxo-2,6-dideoxy-L-mannose; dTDP-4-oxo-2,6-dideoxy-D-allose; dTDP-D-mycaminose; dTDP-3-amino-2,3,6-trideoxy-4-keto-D-glucose; dTDP-5-dimethyl-L-lyxose; dTDP-3-oxo-2,6-dideoxy-D-glucose; dTDP-2,6-dideoxy-D-kanosamine; dTDP-D-angolosamine; dTDP-4-oxo-2,3,6-trideoxy-D-glucose; dTDP-4-amino-2,3,4,6-tetradeoxy-D-glucose; dTDP-D-forosamine; dTDP-3-methyl-4-oxo-2,6-dideoxy-D-glucose; dTDP-3-amino-3,6-dideoxy-alpha-D-galactopyranose; dTDP-3-dimethylamino-3,6-dideoxy-alpha-D-galactopyranose; dTDP-3-dehydro-6-deoxy-alpha-D-galactopyranose; dTDP-3-acetamido-3,6-dideoxy-alpha-D-galactopyranose; dTDP-alpha-D-fucofuranose; dTDP-3-O-methyl-4-oxo-2,6-dideoxy-L-mannose; dTDP-3-N,N-dimethylamino-2,3,6-trideoxy-4-keto-D-glucose; dTDP-3-N,N-dimethylamino-4-oxo-2,3,6-trideoxy-L-allose; dTDP-4-hydroxyamino-4,6-dideoxy-alpha-D-glucose; dTDP-4-deoxy-4-thio-alpha-D-digitoxose; dTDP-3-O-methyl-beta-L-rhamnose; dTDP-4-oxo-alpha-D-xylose; dTDP-4-oxo-2-deoxy-alpha-D-pentos-2-ene; dTDP-4-oxo-2-deoxy-beta-L-xylose; dTDP-4-amino-2,4-dideoxy-beta-L-xylose; dTDP-4-methylamino-2,4-dideoxy-beta-L-xylose; dTDP-4-ethylamino-3-O-methyl-2,4-dideoxy-L-threo-pentopyranose; dTDP-3-methyl-4-oxo-alpha-D-ribopyranose; dTDP-madurosamine

Related pathways:
- Amino sugar and nucleotide sugar metabolism; Streptomycin biosynthesis
